One subsystem of 1858794.9 (emmamglass/ProbioticsAndWomensHealth), a genome-scale metabolic model of Mycobacterium talmoniae: 13 reactions and 18 genes.
The model file names no subsystems; reactions are grouped by the subsystem or pathway that their identifiers have in BiGG, VMH, KEGG or MetaCyc, so a group may be only a fragment of its pathway.
Identifiers like mav:MAV_3654 are KEGG genes, often of other species, which seem to stand in for this genome's matching genes.

reaction | equation | compartment | EC | gene rule | PMID
4-carboxymethylenebut-2-en-4-olide lactonohydrolase | trans-4-Carboxymethylenebut-2-en-4-olide + H2O ⇌ Maleylacetate + H+ | cytosol | 3.1.1.45 | mav:MAV_3654 or kal:KALB_5842 or mdx:BTO20_23135 or now:GBF35_01815 or llu:AKJ09_01258 or slk:SLUN_02130 or tpx:Turpa_0281 or mmae:MMARE11_29550 | -
4-Carboxymethylenebut-2-en-4-olide lactonohydrolase | 4-Carboxymethylenebut-2-en-4-olide + H2O ⇌ H+ + Maleylacetate | cytosol | 3.1.1.45 | mav:MAV_3654 or kal:KALB_5842 or mdx:BTO20_23135 or now:GBF35_01815 or llu:AKJ09_01258 or slk:SLUN_02130 or tpx:Turpa_0281 or mmae:MMARE11_29550 | -
4-carboxymethylenebut-2-en-4-olide lactonohydrolase | 2,5-Dichloro-carboxymethylenebut-2-en-4-olide + H2O → 2,5-Dichloro-4-oxohex-2-enedioate + H+ | cytosol | 3.1.1.45 | mav:MAV_3654 or kal:KALB_5842 or mdx:BTO20_23135 or now:GBF35_01815 or llu:AKJ09_01258 or slk:SLUN_02130 or tpx:Turpa_0281 or mmae:MMARE11_29550 | -
2,3,5-trichlorodienelactone lactonohydrolase | 2,3,5-Trichlorodienelactone + H2O → 2,3,5-Trichloromaleylacetate + H+ | cytosol | 3.1.1.45 | mav:MAV_3654 or kal:KALB_5842 or mdx:BTO20_23135 or now:GBF35_01815 or llu:AKJ09_01258 or slk:SLUN_02130 or tpx:Turpa_0281 or mmae:MMARE11_29550 | -
Protoanemonin lactonohydrolase | Protoanemonin + H2O ⇌ cis-Acetylacrylate + H+ | cytosol | 3.1.1.45 | mav:MAV_3654 or kal:KALB_5842 or mdx:BTO20_23135 or now:GBF35_01815 or llu:AKJ09_01258 or slk:SLUN_02130 or tpx:Turpa_0281 or mmae:MMARE11_29550 | -
1,3,4,6-Tetrachloro-1,4-cyclohexadiene chlorohydrolase | 1,3,4,6-Tetrachloro-1,4-cyclohexadiene + H2O ⇌ H+ + Cl- + 2,4,5-Trichloro-2,5-cyclohexadiene-1-ol | cytosol | 3.8.1.5 | mdx:BTO20_19105 or nao:Y958_03260 or ncy:NOCYR_0659 | -
LINB2-RXN | 2,4,5-Trichloro-2,5-cyclohexadiene-1-ol + H2O ⇌ Cl- + 2,5-Dichloro-2,5-cyclohexadiene-1,4-diol + H+ | cytosol | 3.8.1.5 | mdx:BTO20_19105 or nao:Y958_03260 or ncy:NOCYR_0659 | -
beta-hexachlorocyclohexane halidohydrolase | beta-BHC + H2O ⇌ beta-2,3,4,5,6-Pentachlorocyclohexanol + H+ + Cl- | cytosol | 3.8.1.5 | mdx:BTO20_19105 or nao:Y958_03260 or ncy:NOCYR_0659 | -
beta-2,3,4,5,6-Pentachlorocyclohexanol halidohydrolase | H2O + beta-2,3,4,5,6-Pentachlorocyclohexanol ⇌ beta-2,3,5,6-Tetrachloro-1,4-cyclohexanediol + H+ + Cl- | cytosol | 3.8.1.5 | mdx:BTO20_19105 or nao:Y958_03260 or ncy:NOCYR_0659 | -
Chloroacetic acid halidohydrolase | H2O + Chloroacetic acid ⇌ H+ + Cl- + Glycolate | cytosol | 3.8.1.2, 3.8.1.3 | rpon:G3256_09775 or bcep:APZ15_36080 | -
4-Chlorophenol,Nadph:Oxygen Oxidoreductase (6-Hydroxylating) | p-Chlorophenol + NADPH + O2 + H+ → 4-Chlorocatechol + H2O + NADP | cytosol | 1.14.13.-, 1.14.13.20, 1.14.13.7 | myn:MyAD_07550 or ais:BUW96_12410 | -
rxn03706 | O2 + 4-Chlorocatechol → 5-Chloro-2-hydroxymuconic semialdehyde + H+ | cytosol | 1.13.11.2 | pna:Pnap_0614 or nno:NONO_c44050 or boi:BLM15_17115 | -
2,4-dichlorophenol,NADPH:oxygen oxidoreductase(6-hydroxylating) | 2,4-Dichlorophenol + NADPH + O2 + H+ → 3,5-Dichlorocatechol + H2O + NADP | cytosol | 1.14.13.20 | myn:MyAD_07550 or ais:BUW96_12410 | -

Subsystem: Chlorocyclohexane and chlorobenzene degradation